Target: LEO1
Organism: Homo sapiens
Evidence: text mining, prediction, high-throughput screens or automatic expansion of pathway diagrams; not curated as such by hand
Identifier: Q8WVC0
Protein name: RNA polymerase-associated protein LEO1

Text-mined or predicted regulation:
- HIF1A (Hypoxia-inducible factor 1-alpha) regulates transcription of LEO1 [HTRIdb, PAZAR, DoRothEA confidence D; PMID 19828020]
- Transcription factors without a cited paper, each regulates transcription of LEO1: CEBPA, ETS1, FOS, FOXA1, GATA2, GATA3, HNF4A, STAT1, TFAP2C [PAZAR, DoRothEA confidence D]; CTCF [ARACNe-GTEx, PAZAR, DoRothEA confidence D]